GDP-alpha-D-mannose biosynthesis in Diceros bicornis minor

Class: Nucleotide-sugar biosynthesis. Proteins placed by automatic annotation (unreviewed entries).

Sub-pathway: alpha-D-mannose 1-phosphate from D-fructose 6-phosphate
Step 1 of 2: mannose-6-phosphate isomerase (EC 5.3.1.8). Genes: HPG69_001693 (A0A7J7FB48)
  D-mannose 6-phosphate = D-fructose 6-phosphate [RHEA:12356]
Step 2 of 2: phosphomannomutase (EC 5.4.2.8). Genes: HPG69_018745 (A0A7J7EDU3), HPG69_011856 (A0A7J7ERF5)
  alpha-D-mannose 1-phosphate = D-mannose 6-phosphate [RHEA:11140]

Sub-pathway: GDP-alpha-D-mannose from alpha-D-mannose 1-phosphate (GTP route)
Step 1 of 1: mannose-1-phosphate guanylyltransferase (EC 2.7.7.13). Genes: HPG69_012787 (A0A7J7F0X3)
  alpha-D-mannose 1-phosphate + GTP + H(+) = GDP-alpha-D-mannose + diphosphate [RHEA:15229]
